L-threonine degradation via oxydo-reductase pathway in Pseudoluteimonas lycopersici

Class: Amino-acid degradation. Proteins placed by automatic annotation (unreviewed entries).

Sub-pathway: glycine from L-threonine
Step 1 of 2: L-threonine 3-dehydrogenase (EC 1.1.1.103). Genes: tdh (FNZ56_00240, A0A516V842)
  L-threonine + NAD(+) = (2S)-2-amino-3-oxobutanoate + NADH + H(+) [RHEA:13161]
Step 2 of 2: glycine C-acetyltransferase (EC 2.3.1.29). Genes: kbl (FNZ56_00235, A0A516V1M9)
  glycine + acetyl-CoA = (2S)-2-amino-3-oxobutanoate + CoA [RHEA:20736]
